Organism: Serratia symbiotica str. Tucson. Proteins placed by automatic annotation (unreviewed entries).

Sub-pathway: L-isoleucine from 2-oxobutanoate
Step 2 of 4: ketol-acid reductoisomerase (NADP(+)) (EC 1.1.1.86); ketol-acid reductoisomerase [NAD(P)(+)] (EC 1.1.1.383). Genes: ilvC (SSYM_2058, E9CNP0)
  (2R)-2,3-dihydroxy-3-methylbutanoate + NADP(+) = (2S)-2-acetolactate + NADPH + H(+) [RHEA:22068]
  (2R,3R)-2,3-dihydroxy-3-methylpentanoate + NADP(+) = (S)-2-ethyl-2-hydroxy-3-oxobutanoate + NADPH + H(+) [RHEA:13493]
Step 3 of 4: dihydroxy-acid dehydratase (EC 4.2.1.9). Genes: ilvD (SSYM_2055, E9CNN8)
  (2R,3R)-2,3-dihydroxy-3-methylpentanoate = (S)-3-methyl-2-oxopentanoate + H2O [RHEA:27694]
  (2R)-2,3-dihydroxy-3-methylbutanoate = 3-methyl-2-oxobutanoate + H2O [RHEA:24809]

Pathway: L-isoleucine biosynthesis (amino-acid biosynthesis) in Serratia symbiotica str. Tucson.
